Starch and sucrose metabolism - Arthrobacter koreensis
KEGG pathway ako00500
Organism: Arthrobacter koreensis (Prokaryotes > Bacteria > Actinomycetota > Arthrobacter)
Projected from a reference pathway through KEGG orthologs, so not all of it need apply to this organism.
Only part of this genome's gene assignments is listed here.
Class: Metabolism > Carbohydrate metabolism

[Trehalose biosynthesis, D-glucose-1P => trehalose (module M00565, partly present)]
Step 1: D-Glucose 1-phosphate => ADP-glucose. ATP + D-Glucose 1-phosphate <=> Diphosphate + ADP-glucose (R00948, EC 2.7.7.27). Catalysed by glucose-1-phosphate adenylyltransferase: N9A08_14175.
Step 2: ADP-glucose => Amylose. Reaction R02421.
Step 3: Amylose <=> Starch (R02110, EC 2.4.1.18). Catalysed by 1,4-alpha-glucan branching enzyme: glgB (N9A08_02650).
Step 4: Starch => Maltodextrin. Starch + n H2O <=> (n+1) Maltodextrin (R11261, EC 3.2.1.68). Catalysed by isoamylase: glgX (N9A08_02630), glgX (N9A08_12100).
Step 5: Maltodextrin <=> 1-alpha-D-[(1->4)-alpha-D-Glucosyl](n-1)-alpha-D-glucopyranoside (R01824, EC 5.4.99.15). Catalysed by (1->4)-alpha-D-glucan 1-alpha-D-glucosylmutase: treY (N9A08_12095).
Step 6: 1-alpha-D-[(1->4)-alpha-D-Glucosyl](n-1)-alpha-D-glucopyranoside => alpha,alpha-Trehalose. 1-alpha-D-[(1->4)-alpha-D-Glucosyl](n-1)-alpha-D-glucopyranoside + H2O <=> alpha,alpha-Trehalose + Maltodextrin (R11256, EC 3.2.1.141). Catalysed by maltooligosyltrehalose trehalohydrolase: treZ (N9A08_12090).

[Glycogen degradation, glycogen => glucose-6P (module M00855, partly present)]
Step 1: Starch => D-Glucose 1-phosphate. Starch + Orthophosphate <=> Amylose + D-Glucose 1-phosphate (R02111, EC 2.4.1.1). Catalysed by glycogen phosphorylase: glgP (N9A08_02635); 4-alpha-glucanotransferase: malQ (N9A08_14480).
Step 2: D-Glucose 1-phosphate <=> D-Glucose 6-phosphate (R08639, EC 5.4.2.2). Catalysed by phosphoglucomutase: pgm (N9A08_00370).

[Further reactions]
* D-Glucose 1-phosphate => UDP-glucose. UTP + D-Glucose 1-phosphate <=> Diphosphate + UDP-glucose (R00289, EC 2.7.7.9). Catalysed by UTP--glucose-1-phosphate uridylyltransferase: galU (N9A08_11885).
* D-Glucose => D-Glucose 6-phosphate. ATP + D-Glucose <=> ADP + D-Glucose 6-phosphate (R00299, EC 2.7.1.2). Catalysed by glucokinase: N9A08_01670, N9A08_06555.
* alpha,alpha'-Trehalose 6-phosphate => alpha,alpha-Trehalose. alpha,alpha'-Trehalose 6-phosphate + H2O <=> alpha,alpha-Trehalose + Orthophosphate (R02778, EC 3.1.3.12). Catalysed by trehalose 6-phosphate phosphatase: otsB (N9A08_02700).
* D-Glucose 1-phosphate + ADP-glucose => alpha-Maltose 1-phosphate. ADP-glucose + D-Glucose 1-phosphate <=> ADP + alpha-Maltose 1-phosphate (R11530, EC 2.4.1.342). Catalysed by alpha-maltose-1-phosphate synthase: glgA (N9A08_08230).
* Cellobiose => D-Glucose. Cellobiose + H2O <=> 2 D-Glucose (R00306, EC 3.2.1.21). Catalysed by beta-glucosidase: N9A08_07885.
* Cellodextrin => Cellobiose + D-Glucose. Cellodextrin + (n-2) H2O <=> (n-2) D-Glucose + Cellobiose (R02887, EC 3.2.1.21). Catalysed by beta-glucosidase: N9A08_07885.
* Starch <=> Dextrin + Maltose (R02112, EC 3.2.1.1). Catalysed by maltose alpha-D-glucosyltransferase / alpha-amylase: treS (N9A08_02645).
* Maltose => D-Glucose. Maltose + H2O <=> 2 D-Glucose (R00028, EC 3.2.1.20). Catalysed by alpha-glucosidase: N9A08_02680.
* Maltose <=> alpha,alpha-Trehalose (R01557, EC 5.4.99.16). Catalysed by maltose alpha-D-glucosyltransferase / alpha-amylase: treS.
* Maltose => D-Glucose + Amylose. Amylose + n D-Glucose <=> n Maltose (R05196, EC 2.4.1.25). Catalysed by 4-alpha-glucanotransferase: malQ.
* Maltodextrin => Maltose. Maltodextrin + H2O <=> Maltose (R11262, EC 3.2.1.1). Catalysed by maltose alpha-D-glucosyltransferase / alpha-amylase: treS.
* Sucrose => D-Glucose + D-Fructose. Sucrose + H2O <=> D-Fructose + D-Glucose (R00801, EC 3.2.1.20). Catalysed by alpha-glucosidase: N9A08_02680.
* D-Fructose => D-Fructose 6-phosphate. ATP + D-Fructose <=> ADP + D-Fructose 6-phosphate (R00760, EC 2.7.1.4). Catalysed by fructokinase: N9A08_00315.
* beta-D-Glucoside => D-Glucose. beta-D-Glucoside + H2O <=> D-Glucose + ROH (R03527, EC 3.2.1.21). Catalysed by beta-glucosidase: N9A08_07885.
